Pentose and glucuronate interconversion in Pseudoflavonifractor capillosus ATCC 29799

Class: Carbohydrate metabolism. Proteins placed by automatic annotation (unreviewed entries).

Member: glucuronate isomerase (EC 5.3.1.12). Genes: uxaC (BACCAP_03734, A6NZT0)
  D-glucuronate = D-fructuronate [RHEA:13049]
Member: mannonate dehydratase (EC 4.2.1.8). Genes: uxuA (BACCAP_03735, A6NZT1)
  D-mannonate = 2-dehydro-3-deoxy-D-gluconate + H2O [RHEA:20097]
Member: glucuronate isomerase (EC 5.3.1.12). Genes: uxaC (BACCAP_04719, A6P2I8)
  aldehydo-D-galacturonate = keto-D-tagaturonate [RHEA:27702]
  D-glucuronate = D-fructuronate [RHEA:13049]
